One subsystem of 16bestgem Desmarestia herbacea MALE, a genome-scale metabolic model of Desmarestia herbacea: 6 reactions and 15 genes.

1. NADH:Fe2+ oxidoreductase
   2 a siderophore-bound Fe(III) + NADH => 2 a siderophore-bound Fe(II) + NAD+ + H+  (cytosol)
   Genes: (D_herbacea_M_contig669_13877_1 and D_herbacea_M_contig121_1545_1) or (D_herbacea_M_contig105_630_1) or (D_herbacea_M_contig444_10999_1) or (D_herbacea_M_contig121_1545_1) or (D_herbacea_M_contig735_14520_1 and D_herbacea_M_contig735_14519_1)

2. RXN-14960
   a siderophore-bound Fe(II) + H+ => a siderophore + Fe2+  (cytosol)

3. Fenton reaction
   hydrogen peroxide + Fe2+ => hydroxyl radical + OH- + Fe3+  (cytosol)

4. RXN-12539
   4-(methylsulfanyl)-2-oxobutanoate + hydroxyl radical => ethene + methanethiol + 2 CO2  (cytosol)

5. RXN-12541
   2 dioxygen + 2 Fe2+ => 2 superoxide + 2 Fe3+  (cytosol)

6. Superoxide:superoxide oxidoreductase
   2 superoxide + 2 H+ => hydrogen peroxide + dioxygen  (cytosol)
   Genes: (D_herbacea_M_contig19_4489_1) or (D_herbacea_M_contig204_5318_1) or (D_herbacea_M_contig138_2298_1) or (D_herbacea_M_contig19_4488_1) or (D_herbacea_M_contig5_11776_1) or (D_herbacea_M_contig165_3602_1) or (D_herbacea_M_contig26_6972_1) or (D_herbacea_M_contig110_1039_1) or (D_herbacea_M_contig5_11776_1 and D_herbacea_M_contig19_4488_1 and D_herbacea_M_contig19_4489_1) or (D_herbacea_M_contig19_4488_1 and D_herbacea_M_contig19_4489_1) or (D_herbacea_M_contig11_981_1)

Genes: D_herbacea_M_contig669_13877_1, D_herbacea_M_contig121_1545_1, D_herbacea_M_contig105_630_1, D_herbacea_M_contig444_10999_1, D_herbacea_M_contig735_14520_1, D_herbacea_M_contig735_14519_1, D_herbacea_M_contig19_4489_1, D_herbacea_M_contig204_5318_1, D_herbacea_M_contig138_2298_1, D_herbacea_M_contig19_4488_1, D_herbacea_M_contig5_11776_1, D_herbacea_M_contig165_3602_1, D_herbacea_M_contig26_6972_1, D_herbacea_M_contig110_1039_1, D_herbacea_M_contig11_981_1

Subsystem: ethylene biosynthesis III (microbes)